Arginine biosynthesis in Acidimicrobium ferrooxidans DSM 10331

Genome GCF_000023265.1 (Actinomycetota); 11 of 12 orthologous groups present.

- ArgJ, Glutamate N-acetyltransferase (ornithine transacetylase) (COG1364; EC 2.3.1.1;EC 2.3.1.35): AFER_RS08620 (WP_041663494.1, 393 aa)
- ArgB, N-acetylglutamate kinase (COG0548; EC 2.7.2.8): AFER_RS12430 (WP_015799058.1, 291 aa)
- ArgC, N-acetyl-gamma-glutamylphosphate reductase (COG0002; EC 1.2.1.38): AFER_RS08625 (WP_015799060.1, 337 aa)
- ArgD, Acetylornithine aminotransferase (COG0160; EC 2.6.1.11): AFER_RS03605 (WP_015798139.1, 421 aa), AFER_RS04845 (WP_015798369.1, 431 aa)
- ArgD, Acetylornithine aminotransferase (COG4992; EC 2.6.1.11;EC 2.6.1.17): AFER_RS08610 (WP_015799057.1, 388 aa)
- ArgE, Acetylornithine deacetylase (COG0624; EC 3.5.1.16): AFER_RS01200 (WP_015797707.1, 469 aa), AFER_RS03395 (WP_015798110.1, 344 aa), AFER_RS07300 (WP_015798819.1, 393 aa)
- CarA, Carbamoylphosphate synthase small subunit (COG0505; EC 6.3.5.5): AFER_RS08805 (WP_015799095.1, 381 aa)
- CarB, Carbamoylphosphate synthase large subunit (COG0458; EC 6.3.5.5): AFER_RS08800 (WP_015799094.1, 1100 aa)
- ArgF, Ornithine carbamoyltransferase (COG0078; EC 2.1.3.3): AFER_RS08605 (WP_015799056.1, 314 aa)
- ArgG, Argininosuccinate synthase (COG0137; EC 6.3.4.5): AFER_RS08595 (WP_015799054.1, 398 aa)
- ArgH, Argininosuccinate lyase (COG0165; EC 4.3.2.1): AFER_RS08590 (WP_015799053.1, 466 aa)
Not found in this genome: ArgA (COG1246)
